Phospholipid metabolism in Massilia glaciei

Class: Lipid metabolism. Proteins placed by automatic annotation (unreviewed entries).

Member: acyl phosphate:glycerol-3-phosphate acyltransferase (EC 2.3.1.275). Genes: plsY (C7C56_000485, A0A2U2I7I4)
  an acyl phosphate + sn-glycerol 3-phosphate = a 1-acyl-sn-glycero-3-phosphate + phosphate [RHEA:34075]
Member: phosphate acyltransferase (EC 2.3.1.274). Genes: plsX (C7C56_021625, A0A2U2HFP7)
  a fatty acyl-[ACP] + phosphate = an acyl phosphate + holo-[ACP] [RHEA:42292]
